Regulon: AT1G70000 targets
Species: Arabidopsis thaliana
Database: PlantRegMap
Family: MYB_related
Product: myb-like transcription factor family protein
Method: promoter motif matches that lie in conserved elements or pass the FunTFBS conservation filter

Targets with a functional binding site (FunTFBS) (16):
AT3G61390, AT4G27450, AT5G16410, AT3G61389, AT4G17740, HAT2, AT2G07727, J11, AT2G25735, PAT2, AT5G24352, AT1G55960, AT1G25500, AT5G24490, AT3G55485, AT2G17880

Targets with a motif in a conserved element (194):
ACHT4 AK-LYS1 APG3 AT1G01490 AT1G05990 AT1G08180 AT1G10740 AT1G13010 AT1G13920 AT1G16450 AT1G18485 AT1G19660 AT1G23460 AT1G25360 AT1G26800 AT1G26930 AT1G28060 AT1G32928 AT1G36350 AT1G49200 AT1G49210 AT1G51040 AT1G51400 AT1G53350 AT1G53790
AT1G53800 AT1G56220 AT1G56700 AT1G62333 AT1G65230 AT1G69630 AT1G71490 AT1G71500 AT1G74070 AT1G78280 AT1G78830 AT1G79240 AT2G05160 AT2G22280 AT2G24380 AT2G24390 AT2G24395 AT2G24550 AT2G25400 AT2G26500 AT2G34000 AT2G35795 AT2G36600 AT2G42490 AT2G42970
AT2G42975 AT2G43560 AT2G43930 AT2G44920 AT2G45020 AT2G45520 AT2G46220 AT3G04525 AT3G06070 AT3G07215 AT3G07310 AT3G08740 AT3G09580 AT3G10035 AT3G12150 AT3G15770 AT3G17675 AT3G20650 AT3G20655 AT3G24518 AT3G27870 AT3G49460 AT3G54210 AT3G56920 AT3G62010
AT3G62920 AT3G62950 AT3G63095 AT4G00342 AT4G01595 AT4G03113 AT4G10270 AT4G12060 AT4G14490 AT4G14500 AT4G18950 AT4G19860 AT4G22753 AT4G26288 AT4G29960 AT4G31070 AT4G31075 AT4G31080 AT4G31260 AT4G31265 AT4G31510 AT4G32265 AT4G32270 AT4G34035 AT4G36808
AT4G37510 AT4G38150 AT4G38405 AT4G38410 AT4G39040 AT4G39865 AT4G39870 AT5G02160 AT5G03775 AT5G10235 AT5G13980 AT5G18250 AT5G18630 AT5G37540 AT5G41109 AT5G48590 AT5G49555 AT5G49840 AT5G52970 AT5G54540 AT5G55650 AT5G58330 AT5G58340 AT5G60680 AT5G62290
AT5G63480 AT5G65015 AT5G65207 ATG8E ATMG01390 ATMG01400 CHLI2 CHR17 CJD1 CRR1 CRSH DFD DFL2 DREB1A emb1027 EMB3113 EX1 EXO84B Fes1C FHA2 FUS9 GBF1 HCF173 INT1 J8
LUT1 MAPKKK13 MBD10 MEE14 MIOX4 NACA2 NF-YC1 NF-YC4 OVA6 OXS3 PAM68 PCME pde191 PDE312 petA PHYLLO PIP1C PnsB4 PPD6 PSAD-1 PSAD-2 PSAN PSB29 PSBTN PSRP3/1
PSRP5 PYRD RBL RD19 RFC3 RGP4 ROPGEF11 RPL12-A RPL3P RRA3 SCO1 SULTR4;2 SVR7 THA2 TIP2;2 TOM20-1 TOPP3 UGE3 VPS37-1
